Homologous recombination - Brenneria izadpanahii
KEGG pathway biz03440
Organism: Brenneria izadpanahii (Prokaryotes > Bacteria > Enterobacteria > Brenneria)
The steps and any description are KEGG's general ones. This genome's genes are matched to them by orthology.
Class: Genetic Information Processing > Replication and repair

Genes:
  recJ (HC231_19875): single-stranded-DNA-specific exonuclease RecJ [K07462; EC 3.1.-.-]
  ssb1 (HC231_03870): single-stranded DNA-binding protein SSB1 [K03111]
  recF (HC231_00015): DNA replication/repair protein RecF [K03629]
  recO (HC231_05745): DNA repair protein RecO [K03584]
  recR (HC231_17295): recombination protein RecR [K06187]
  recA (HC231_05180): recombinase RecA [K03553]
  polA (HC231_23285): DNA polymerase I [K02335; EC 2.7.7.7]
  ruvA (HC231_09625): Holliday junction branch migration protein RuvA [K03550]
  ruvB (HC231_09630): Holliday junction branch migration DNA helicase RuvB [K03551; EC 5.6.2.4]
  ruvC (HC231_09620): crossover junction endodeoxyribonuclease RuvC [K01159; EC 3.1.21.10]
  recG (HC231_23215): ATP-dependent DNA helicase RecG [K03655; EC 5.6.2.4]
  HC231_23720: transcriptional regulator [K03655; EC 5.6.2.4]
  recB (HC231_18045): exodeoxyribonuclease V subunit beta [K03582; EC 3.1.11.5]
  recC (HC231_18055): exodeoxyribonuclease V subunit gamma [K03583; EC 3.1.11.5]
  recD (HC231_18040): exodeoxyribonuclease V subunit alpha [K03581; EC 3.1.11.5]
  dnaE (HC231_17840): DNA polymerase III subunit alpha [K02337; EC 2.7.7.7]
  dnaN (HC231_00010): DNA polymerase III subunit beta [K02338; EC 2.7.7.7]
  dnaX (HC231_17305): DNA polymerase III subunit gamma/tau [K02343; EC 2.7.7.7]
  holA (HC231_16795): DNA polymerase III subunit delta [K02340; EC 2.7.7.7]
  holB (HC231_13480): DNA polymerase III subunit delta' [K02341; EC 2.7.7.7]
  dnaQ (HC231_05375): DNA polymerase III subunit epsilon [K02342; EC 2.7.7.7]
  HC231_09690: DNA polymerase III subunit theta [K02345; EC 2.7.7.7]
  HC231_21445: DNA polymerase III subunit chi [K02339; EC 2.7.7.7]
  HC231_20045: DNA polymerase III subunit psi [K02344; EC 2.7.7.7]
  priA (HC231_22550): primosomal protein N' [K04066; EC 5.6.2.4]
  priB (HC231_04270): primosomal replication protein N [K02686]
  HC231_17320: prephenate dehydrogenase [K04067]
